Organism: Paramormyrops kingsleyae. Proteins placed by automatic annotation (unreviewed entries).

Sub-pathway: dUMP from dCTP (dUTP route)
Step 2 of 2: dUTP diphosphatase (EC 3.6.1.23). Genes: ENSPKIG00000020461.1 (A0A3B3QAI5), ENSPKIG00000022583.1 (A0A3B3QHG0), ENSPKIG00000018434.1 (A0A3B3QXL3), ENSPKIG00000007269.1 (A0A3B3RZ77)
  dUTP + H2O = dUMP + diphosphate + H(+) [RHEA:10248]

Pathway: dUMP biosynthesis (pyrimidine metabolism) in Paramormyrops kingsleyae.
